Chorismate biosynthesis in Sphingorhabdus pulchriflava

Class: Metabolic intermediate biosynthesis. Proteins placed by automatic annotation (unreviewed entries).

Sub-pathway: chorismate from D-erythrose 4-phosphate and phosphoenolpyruvate
Step 2 of 7: 3-dehydroquinate synthase (EC 4.2.3.4). Genes: aroB (DXH95_09510, A0A371BIZ0)
  7-phospho-2-dehydro-3-deoxy-D-arabino-heptonate = 3-dehydroquinate + phosphate [RHEA:21968]
Step 3 of 7: 3-dehydroquinate dehydratase (EC 4.2.1.10). Genes: aroQ (DXH95_00985, A0A371BEM9)
  3-dehydroquinate = 3-dehydroshikimate + H2O [RHEA:21096]
Step 4 of 7: shikimate dehydrogenase (NADP(+)) (EC 1.1.1.25). Genes: aroE (DXH95_11080, A0A371B4M5)
  shikimate + NADP(+) = 3-dehydroshikimate + NADPH + H(+) [RHEA:17737]
Step 5 of 7: shikimate kinase (EC 2.7.1.71). Genes: aroK (DXH95_09505, A0A371BIZ3)
  shikimate + ATP = 3-phosphoshikimate + ADP + H(+) [RHEA:13121]
Step 6 of 7: 3-phosphoshikimate 1-carboxyvinyltransferase (EC 2.5.1.19). Genes: aroA (DXH95_00050, A0A371BE67)
  3-phosphoshikimate + phosphoenolpyruvate = 5-O-(1-carboxyvinyl)-3-phosphoshikimate + phosphate [RHEA:21256]
Step 7 of 7: chorismate synthase (EC 4.2.3.5). Genes: aroC (DXH95_12050, A0A371B598)
  5-O-(1-carboxyvinyl)-3-phosphoshikimate = chorismate + phosphate [RHEA:21020]
